MapMan bin: Cell wall organisation > pectin > rhamnogalacturonan I > modification and degradation
Species: Oryza sativa Japonica Group
Database: MapMan bin assignment (MapMan store resource 541)
Identifier: 21.3.2.2
Parent bin: Cell wall organisation > pectin > rhamnogalacturonan I
Child terms with annotated genes: Cell wall organisation > pectin > rhamnogalacturonan I > modification and degradation > rhamnogalacturonan-I galactose oxidase (RUBY) (1); Cell wall organisation > pectin > rhamnogalacturonan I > modification and degradation > rhamnogalacturonan-I O-acetyltransferase (TBL) (2); Cell wall organisation > pectin > rhamnogalacturonan I > modification and degradation > beta-galactosidase (BGAL) (12); Cell wall organisation > pectin > rhamnogalacturonan I > modification and degradation > alpha-L-arabinofuranosidase activities (18); Cell wall organisation > pectin > rhamnogalacturonan I > modification and degradation > beta-L-arabinopyranosidase (APSE) (1); Cell wall organisation > pectin > rhamnogalacturonan I > modification and degradation > glycosyltransferase (MUCI70) (2)

Cell wall organisation > pectin > rhamnogalacturonan I > modification and degradation > rhamnogalacturonan-I galactose oxidase (RUBY) (1):
- LOC4332308 (aldehyde oxidase GLOX)

Cell wall organisation > pectin > rhamnogalacturonan I > modification and degradation > rhamnogalacturonan-I O-acetyltransferase (TBL) (2):
- LOC4351490 (protein trichome birefringence-like 11)
- LOC4349771 (protein trichome birefringence-like 10)

Cell wall organisation > pectin > rhamnogalacturonan I > modification and degradation > beta-galactosidase (BGAL) (12):
- LOC4324191 (beta-galactosidase 2-like)
- LOC4327808 (beta-galactosidase 1-like)
- LOC4328745 (beta-galactosidase 4-like)
- LOC4331730 (beta-galactosidase 5-like)
- LOC4332289 (beta-galactosidase 6-like)
- LOC4339457 (beta-galactosidase 8-like)
- LOC4341358 (beta-galactosidase 9-like)
- LOC4346248 (beta-galactosidase 11-like)
- LOC4347718 (beta-galactosidase 12-like)
- LOC4348337 (beta-galactosidase 13-like)
- LOC4352110 (beta-galactosidase 15-like)
- LOC9266387 (beta-galactosidase 14-like)

Cell wall organisation > pectin > rhamnogalacturonan I > modification and degradation > alpha-L-arabinofuranosidase activities (18):
LOC4330750 LOC4336485 LOC4351177 LOC4326722 LOC4349683 LOC4351402 LOC4350319 LOC4350302 LOC4337166 LOC4351103 LOC4349687 LOC4350320 LOC_Os03g20420 LOC9268769 LOC_Os12g03530 LOC_Os11g18690 LOC9268316 LOC4351401

Cell wall organisation > pectin > rhamnogalacturonan I > modification and degradation > beta-L-arabinopyranosidase (APSE) (1):
- LOC4323975 (uncharacterized LOC4323975)

Cell wall organisation > pectin > rhamnogalacturonan I > modification and degradation > glycosyltransferase (MUCI70) (2):
LOC4323906, LOC4339416
